A KEGG organism pathway
Organism: Clostridium perfringens ATCC 13124 (Prokaryotes > Bacteria > Clostridia > Clostridium)
The steps and any description are KEGG's general ones. This genome's genes are matched to them by orthology.

Reaction sequence 1:
1. D-Galactose <=> alpha-D-Galactose (R10619, EC 5.1.3.3). Catalysed by aldose 1-epimerase: CPF_1551.
2. alpha-D-Galactose => alpha-D-Galactose 1-phosphate. ATP + alpha-D-Galactose <=> ADP + alpha-D-Galactose 1-phosphate (R01092, EC 2.7.1.6). Catalysed by galactokinase: galK (CPF_1552).
3. alpha-D-Galactose 1-phosphate + UDP-glucose <=> UDP-alpha-D-galactose + D-Glucose 1-phosphate. UDP-glucose + alpha-D-Galactose 1-phosphate <=> D-Glucose 1-phosphate + UDP-alpha-D-galactose (R00955, EC 2.7.7.12). Catalysed by UDPglucose--hexose-1-phosphate uridylyltransferase: galT (CPF_1553).
4. UDP-alpha-D-galactose <=> UDP-glucose. UDP-glucose <=> UDP-alpha-D-galactose (R00291, EC 5.1.3.2). Catalysed by UDP-glucose 4-epimerase: galE (CPF_0282), galE (CPF_0486).

Further reactions:
* D-Tagatose 6-phosphate <=> D-Tagatose 1,6-bisphosphate. D-Tagatose 6-phosphate + ATP <=> D-Tagatose 1,6-bisphosphate + ADP (R03236, EC 2.7.1.11). Catalysed by 6-phosphofructokinase 1: pfkA (CPF_0350); ATP-dependent phosphofructokinase / diphosphate-dependent phosphofructokinase: CPF_1389, CPF_1718.
* D-Tagatose 1,6-bisphosphate <=> Glycerone phosphate + D-Glyceraldehyde 3-phosphate (R01069, EC 4.1.2.40). Catalysed by tagatose 1,6-diphosphate aldolase GatY/KbaY: CPF_2962.
* D-Tagatose 6-phosphate <=> D-Tagatose 1,6-bisphosphate. CTP + D-Tagatose 6-phosphate <=> CDP + D-Tagatose 1,6-bisphosphate (R03237, EC 2.7.1.11). Catalysed by 6-phosphofructokinase 1: pfkA.
* D-Tagatose 6-phosphate <=> D-Tagatose 1,6-bisphosphate. UTP + D-Tagatose 6-phosphate <=> UDP + D-Tagatose 1,6-bisphosphate (R03238, EC 2.7.1.11). Catalysed by 6-phosphofructokinase 1: pfkA.
* D-Tagatose 6-phosphate <=> D-Tagatose 1,6-bisphosphate. ITP + D-Tagatose 6-phosphate <=> IDP + D-Tagatose 1,6-bisphosphate (R03239, EC 2.7.1.11). Catalysed by 6-phosphofructokinase 1: pfkA.
* Lactose => alpha-D-Glucose + D-Galactose. Lactose + H2O <=> alpha-D-Glucose + D-Galactose (R01678, EC 3.2.1.23). Catalysed by beta-galactosidase: CPF_0766, CPF_0826, lacZ (CPF_1221), lacZ (CPF_1474).
* alpha-D-Glucose <=> alpha-D-Glucose 6-phosphate. ATP + alpha-D-Glucose <=> ADP + alpha-D-Glucose 6-phosphate (R01786, EC 2.7.1.2). Catalysed by glucokinase: CPF_0076.
* Galactan => D-Galactose. Galactan + H2O <=> D-Galactose + Galactan (R01105, EC 3.2.1.23). Catalysed by beta-galactosidase: CPF_0766, CPF_0826, lacZ; beta-galactosidase: CPF_0160.
* alpha-D-Galactosyl-(1->3)-1D-myo-inositol <=> D-Galactose + myo-Inositol. alpha-D-Galactosyl-(1->3)-1D-myo-inositol + H2O <=> myo-Inositol + D-Galactose (R01194, EC 3.2.1.22). Catalysed by alpha-galactosidase: CPF_0491.
* Raffinose => Sucrose. Raffinose + H2O <=> D-Galactose + Sucrose (R01103, EC 3.2.1.22). Catalysed by alpha-galactosidase: CPF_0491.
* Sucrose => D-Glucose + D-Fructose. Sucrose + H2O <=> D-Fructose + D-Glucose (R00801, EC 3.2.1.20, 3.2.1.26). Catalysed by alpha-glucosidase: CPF_0421, CPF_2333, CPF_2648; beta-fructofuranosidase: CPF_1783.
* Raffinose => Melibiose. Raffinose + H2O <=> Melibiose + D-Fructose (R02410, EC 3.2.1.26). Catalysed by beta-fructofuranosidase: CPF_1783.
* Melibiose => D-Galactose + D-Glucose. Melibiose + H2O <=> D-Galactose + D-Glucose (R01101, EC 3.2.1.22). Catalysed by alpha-galactosidase: CPF_0491.
* Stachyose => D-Galactose + Raffinose. Stachyose + H2O <=> Raffinose + D-Galactose (R03634, EC 3.2.1.22). Catalysed by alpha-galactosidase: CPF_0491.
* Stachyose => D-Gal alpha 1->6D-Gal alpha 1->6D-Glucose. Stachyose + H2O <=> D-Gal alpha 1->6D-Gal alpha 1->6D-Glucose + D-Fructose (R03635, EC 3.2.1.26). Catalysed by beta-fructofuranosidase: CPF_1783.
* D-Gal alpha 1->6D-Gal alpha 1->6D-Glucose => Melibiose + D-Galactose. D-Gal alpha 1->6D-Gal alpha 1->6D-Glucose + H2O <=> D-Galactose + Melibiose (R05549, EC 3.2.1.22). Catalysed by alpha-galactosidase: CPF_0491.
* D-Glucose 1-phosphate <=> UDP-glucose. UTP + D-Glucose 1-phosphate <=> Diphosphate + UDP-glucose (R00289, EC 2.7.7.9). Catalysed by UTP--glucose-1-phosphate uridylyltransferase: galU (CPF_0483), galU (CPF_0487).
* D-Glucose 1-phosphate <=> alpha-D-Glucose 6-phosphate (R00959, EC 5.4.2.2). Catalysed by phosphoglucomutase: CPF_2127.
* 3-beta-D-Galactosyl-sn-glycerol <=> Glycerol + D-Galactose. 3-beta-D-Galactosyl-sn-glycerol + H2O <=> D-Galactose + Glycerol (R01104, EC 3.2.1.22). Catalysed by alpha-galactosidase: CPF_0491.
* Epimelibiose <=> D-Mannose + D-Galactose. Epimelibiose + H2O <=> D-Mannose + D-Galactose (R01329, EC 3.2.1.22). Catalysed by alpha-galactosidase: CPF_0491.
* Melibiitol <=> D-Sorbitol + D-Galactose. Melibiitol + H2O <=> D-Sorbitol + D-Galactose (R02926, EC 3.2.1.22). Catalysed by alpha-galactosidase: CPF_0491.
* N-Acetyl-D-galactosamine => N-Acetyl-D-galactosamine 6-phosphate. N-Acetyl-D-galactosamine + Protein N(pi)-phospho-L-histidine <=> N-Acetyl-D-galactosamine 6-phosphate + Protein histidine (R08366, EC 2.7.1.-). Catalysed by N-acetylgalactosamine PTS system EIIA component: CPF_0404; N-acetylgalactosamine PTS system EIIB component: CPF_0401; N-acetylgalactosamine PTS system EIIC component: CPF_0402; N-acetylgalactosamine PTS system EIID component: CPF_0403.
* D-Galactosamine 6-phosphate => D-Tagatose 6-phosphate. D-Galactosamine 6-phosphate + H2O <=> D-Tagatose 6-phosphate + Ammonia (R08365, EC 3.5.99.-). Catalysed by D-galactosamine 6-phosphate deaminase/isomerase: CPF_2961.
* D-Galactosamine => D-Galactosamine 6-phosphate. D-Galactosamine + Protein N(pi)-phospho-L-histidine <=> D-Galactosamine 6-phosphate + Protein histidine (R08367, EC 2.7.1.-). Catalysed by N-acetylgalactosamine PTS system EIIA component: CPF_0404.

This pathway is Galactose metabolism - Clostridium perfringens ATCC 13124.
KEGG pathway cpf00052
Class: Metabolism > Carbohydrate metabolism

Modules complete in this genome:
* Galactose degradation, Leloir pathway, galactose => alpha-D-glucose-1P (M00632)
* UDP-Gal biosynthesis, Gal => UDP-Gal (M00554)
